Pathway: Benzoate degradation - Vibrio neptunius
KEGG pathway vnp00362
Organism: Vibrio neptunius (Prokaryotes > Bacteria > other Gammaproteobacteria > Vibrio)
The steps and any description are KEGG's general ones. This genome's genes are matched to them by orthology.
Only part of this genome's gene assignments is listed here.
Class: Metabolism > Xenobiotics biodegradation and metabolism

## Reactions
* Cyclohexane-1-carboxylate => trans-4-Hydroxycyclohexanecarboxylate. Cyclohexane-1-carboxylate + 2 Reduced ferredoxin + Oxygen + 2 H+ <=> trans-4-Hydroxycyclohexanecarboxylate + 2 Oxidized ferredoxin + H2O (R13327, EC 1.14.15.40). Catalysed by ferredoxin, 2Fe-2S: fdx (KW548_15450).
* 4-Hydroxy-2-oxopentanoate => Acetaldehyde + Pyruvate. Acetaldehyde + Pyruvate <=> 4-Hydroxy-2-oxopentanoate (R00750, EC 4.1.3.39). Catalysed by 4-hydroxy 2-oxovalerate aldolase: KW548_01195.
* 3-Oxoadipyl-CoA => Succinyl-CoA + Acetyl-CoA. Succinyl-CoA + Acetyl-CoA <=> CoA + 3-Oxoadipyl-CoA (R00829, EC 2.3.1.16). Catalysed by acetyl-CoA acyltransferase: fadA (KW548_02095), fadI (KW548_14050).
* 3-Hydroxypimeloyl-CoA => 3-Oxopimeloyl-CoA. 3-Hydroxypimeloyl-CoA + NAD+ <=> 3-Oxopimeloyl-CoA + NADH + H+ (R05305, EC 1.1.1.35). Catalysed by 3-hydroxyacyl-CoA dehydrogenase / enoyl-CoA hydratase / 3-hydroxybutyryl-CoA epimerase: fadJ (KW548_14045); 3-hydroxyacyl-CoA dehydrogenase / enoyl-CoA hydratase / 3-hydroxybutyryl-CoA epimerase / enoyl-CoA isomerase: fadB (KW548_02100).
* 3-Oxopimeloyl-CoA => Glutaryl-CoA. 3-Oxopimeloyl-CoA + CoA <=> Glutaryl-CoA + Acetyl-CoA (R05586, EC 2.3.1.16). Catalysed by acetyl-CoA acyltransferase: fadA, fadI.
* Crotonoyl-CoA => (S)-3-Hydroxybutanoyl-CoA. (S)-3-Hydroxybutanoyl-CoA <=> Crotonoyl-CoA + H2O (R03026, EC 4.2.1.17). Catalysed by 3-hydroxyacyl-CoA dehydrogenase / enoyl-CoA hydratase / 3-hydroxybutyryl-CoA epimerase: fadJ; 3-hydroxyacyl-CoA dehydrogenase / enoyl-CoA hydratase / 3-hydroxybutyryl-CoA epimerase / enoyl-CoA isomerase: fadB.
* Acetoacetyl-CoA => Acetyl-CoA. 2 Acetyl-CoA <=> CoA + Acetoacetyl-CoA (R00238, EC 2.3.1.16, 2.3.1.9). Catalysed by acetyl-CoA C-acetyltransferase: KW548_23780; acetyl-CoA acyltransferase: fadA, fadI.
